Protoheme biosynthesis in Pseudomonas chlororaphis

Class: Porphyrin-containing compound metabolism. Proteins placed by automatic annotation (unreviewed entries).

Sub-pathway: protoheme from protoporphyrin-IX
Step 1 of 1: protoporphyrin ferrochelatase (EC 4.98.1.1); coproporphyrin ferrochelatase (EC 4.99.1.9). Genes: hemH (VM99_04415, A0A0G3GCR4)
  heme b + 2 H(+) = protoporphyrin IX + Fe(2+) [RHEA:22584]
  Fe-coproporphyrin III + 2 H(+) = coproporphyrin III + Fe(2+) [RHEA:49572]

Not placed at a step:
Other members. Genes: VM99_02530 (A0A0G3GDV8)
